Phosphatidylethanolamine biosynthesis in Streptomyces marianii

Class: Phospholipid metabolism. Proteins placed by automatic annotation (unreviewed entries).

Sub-pathway: phosphatidylethanolamine from CDP-diacylglycerol
Step 2 of 2: phosphatidylserine decarboxylase (EC 4.1.1.65). Genes: psd (FEF34_06240, A0A5R9DYR1)
  a 1,2-diacyl-sn-glycero-3-phospho-L-serine + H(+) = a 1,2-diacyl-sn-glycero-3-phosphoethanolamine + CO2 [RHEA:20828]
